One subsystem of EMBL GEMs Candidatus Kinetoplastibacterium blastocrithidii ex Strigomonas culicis, a genome-scale metabolic model of Candidatus Kinetoplastibacterium blastocrithidii ex Strigomonas culicis: 11 reactions and 4 genes.
The model file names no subsystems; reactions are grouped by the subsystem or pathway that their identifiers have in BiGG, VMH, KEGG or MetaCyc, so a group may be only a fragment of its pathway.

reaction | equation | compartment | EC | gene rule | PMID
Murein D,D-carboxypeptidase (murein5p3p) (periplasm) | H2O + Two linked disacharide pentapeptide and tripeptide murein units (uncrosslinked, middle of chain) => D-Alanine + Two linked disacharide tetrapeptide and tripeptide murein units (uncrosslinked, middle of chain) | periplasm | 3.4.16.4 | WP_015390106.1 | -
Murein polymerizing transglycosylase | 2 Undecaprenyl-diphospho-N-acetylmuramoyl-(N-acetylglucosamine)-L-ala-D-glu-meso-2,6-diaminopimeloyl-D-ala-D-ala [cytosol] => 2 H+ [cytosol] + 2 Undecaprenyl diphosphate [cytosol] + Two linked disacharide pentapeptide murein units (uncrosslinked, middle of chain) [periplasm] | several | - | WP_015390110.1 or (WP_015237966.1 and WP_015390110.1) | -
Murein crosslinking transpeptidase 1A:(A2pm->D-ala) (periplasm) | Two linked disacharide pentapeptide murein units (uncrosslinked, middle of chain) => D-Alanine + Two disacharide linked murein units, pentapeptide crosslinked tetrapeptide (A2pm->D-ala) (middle of chain) | periplasm | - | WP_015237639.1 or WP_015390110.1 | -
Murein D,D-carboxypeptidase (murein5px4p) (periplasm) | H2O + Two disacharide linked murein units, pentapeptide crosslinked tetrapeptide (A2pm->D-ala) (middle of chain) => D-Alanine + Two disacharide linked murein units, tetrapeptide corsslinked tetrapeptide (A2pm->D-ala) (middle of chain) | periplasm | 3.4.16.4 | WP_015390106.1 | -
Murein crosslinking transpeptidase 1B:(A2pm->A2pm) (periplasm) | Two linked disacharide pentapeptide murein units (uncrosslinked, middle of chain) => D-Alanyl-D-alanine + Two disacharide linked murein units, pentapeptide corsslinked tripeptide (A2pm->A2pm) (middle of chain) | periplasm | - | WP_015390110.1 | -
Murein L,D-carboxypeptidase (murein5px3p) (periplasm) | H2O + Two disacharide linked murein units, pentapeptide corsslinked tripeptide (A2pm->A2pm) (middle of chain) => D-Alanyl-D-alanine + Two disacharide linked murein units, tripeptide crosslinked tripeptide (A2pm->A2pm) (middle of chain) | periplasm | 3.4.17.13 | - | -
Murein D,D-carboxypeptidase (murein5p5p) (periplasm) | H2O + Two linked disacharide pentapeptide murein units (uncrosslinked, middle of chain) => D-Alanine + Two linked disacharide pentapeptide and tetrapeptide murein units (uncrosslinked, middle of chain) | periplasm | 3.4.16.4 | WP_015390106.1 | -
Murein D,D-carboxypeptidase (murein5p4p) (periplasm) | H2O + Two linked disacharide pentapeptide and tetrapeptide murein units (uncrosslinked, middle of chain) => D-Alanine + Two linked disacharide tetrapeptide murein units (uncrosslinked, middle of chain) | periplasm | 3.4.16.4 | WP_015390106.1 | -
Murein polymerizing transglycosylase 2 (three linked units) | Undecaprenyl-diphospho-N-acetylmuramoyl-(N-acetylglucosamine)-L-ala-D-glu-meso-2,6-diaminopimeloyl-D-ala-D-ala [cytosol] + Two linked disacharide pentapeptide murein units (uncrosslinked, middle of chain) [periplasm] => H+ [cytosol] + Undecaprenyl diphosphate [cytosol] + Three linked disacharide pentapeptide murein units (uncrosslinked, middle of chain) [periplasm] | several | - | WP_015390110.1 or (WP_015237966.1 and WP_015390110.1) | -
Murein crosslinking transpeptidase 1A:(A2pm->D-ala) (periplasm) | Three linked disacharide pentapeptide murein units (uncrosslinked, middle of chain) => 2 D-Alanine + Three disacharide linked murein units (pentapeptide crosslinked tetrapeptide (A2pm->D-ala) tetrapeptide corsslinked tetrapeptide (A2pm->D-ala)) (middle of chain) | periplasm | - | WP_015237639.1 or WP_015390110.1 | -
Murein D,D-carboxypeptidase (murein5px4px4p) (periplasm) | H2O + Three disacharide linked murein units (pentapeptide crosslinked tetrapeptide (A2pm->D-ala) tetrapeptide corsslinked tetrapeptide (A2pm->D-ala)) (middle of chain) => D-Alanine + Three disacharide linked murein units (tetrapeptide crosslinked tetrapeptide (A2pm->D-ala) & tetrapeptide corsslinked tetrapeptide (A2pm->D-ala)) (middle of chain) | periplasm | 3.4.16.4 | WP_015390106.1 | -

Genes: WP_015237639.1, WP_015390110.1, WP_015390106.1, WP_015237966.1

Subsystem: Murein Biosynthesis